A KEGG organism pathway
Organism: Danio rerio (zebrafish) (Eukaryotes > Animals > Fishes > Cypriniformes)
Projected from a reference pathway through KEGG orthologs, so not all of it need apply to this organism.

## Reactions
- 2-Aminoethylphosphonate => CMP-2-aminoethylphosphonate. CTP + 2-Aminoethylphosphonate <=> Diphosphate + CMP-2-aminoethylphosphonate (R04247, EC 2.7.7.14). Catalysed by ethanolamine-phosphate cytidylyltransferase: pcyt2 (450016).
- CMP-2-aminoethylphosphonate => Diacylglyceryl-2-aminoethylphosphonate. CMP-2-aminoethylphosphonate + 1,2-Diacyl-sn-glycerol <=> CMP + Diacylglyceryl-2-aminoethylphosphonate (R04920, EC 2.7.8.1). Catalysed by ethanolaminephosphotransferase: selenoi (557632); choline/ethanolamine phosphotransferase: cept1a (560225), cept1b (570720).
- N-Trimethyl-2-aminoethylphosphonate => CMP-N-trimethyl-2-aminoethylphosphonate. CTP + N-Trimethyl-2-aminoethylphosphonate <=> Diphosphate + CMP-N-trimethyl-2-aminoethylphosphonate (R02590, EC 2.7.7.15). Catalysed by choline-phosphate cytidylyltransferase: pcyt1ba (100001552), pcyt1aa (550327), pcyt1ab (553770), pcyt1bb (555725).
- CMP-N-trimethyl-2-aminoethylphosphonate => Diacylglyceryl-N-trimethyl-2-aminoethylphosphonate. CMP-N-trimethyl-2-aminoethylphosphonate + 1,2-Diacyl-sn-glycerol <=> CMP + Diacylglyceryl-N-trimethyl-2-aminoethylphosphonate (R04922, EC 2.7.8.2). Catalysed by diacylglycerol cholinephosphotransferase: chpt1 (322605); choline/ethanolamine phosphotransferase: cept1a, cept1b.

Name of this pathway: Phosphonate and phosphinate metabolism - Danio rerio (zebrafish)
KEGG pathway dre00440
Class: Metabolism > Metabolism of other amino acids

Natural products containing carbon-phosphorous bonds, so-called C-P compounds, are derivatives of phosphonate and phosphinate with substitution of alkyl group for hydrogen of phosphorus-hydrogen bonds. C-P compounds have been found in many organisms, but only protists and bacteria, mostly Actinobacteria, have biosynthetic capacity. A common reaction in the biosynthetic pathway is C-P bond forming reaction from phosphoenolpyruvate (PEP) to phosphonopyruvate (PnPy) catalyzed by PEP phosphomutase. 2-Aminoethylphosphonate (AEP) is the most abundant C-P compound in the natural world. AEP derivatives include phosphonoprotein, phosphonoglycan, and phosphonolipid. Other known C-P compounds are bioactive substances used in medicine (antibiotics) and agriculture (herbicide) such as fosfomycin, FR-33289, rhizocticin, and bialaphos.
